Polypeptide chain elongation in Cellulomonas triticagri

Class: Protein biosynthesis. Proteins placed by automatic annotation (unreviewed entries).

Other members. Genes: efp (EBM89_05820, A0A3M2JHM1)
